Pathway: Sphingolipid metabolism - Trichothermofontia sichuanensis
KEGG pathway tsz00600
Organism: Trichothermofontia sichuanensis (Prokaryotes > Bacteria > Cyanobacteriota > Trichothermofontia)
The steps and any description are KEGG's general ones. This genome's genes are matched to them by orthology.
Class: Metabolism > Lipid metabolism

## Reactions
  Glucosylceramide => N-Acylsphingosine. Glucosylceramide + H2O <=> D-Glucose + N-Acylsphingosine (R01498, EC 3.2.1.45). Catalysed by non-lysosomal glucosylceramidase: OOK60_00565.
  D-Glucosylsphingosine => Sphingosine. D-Glucosylsphingosine + H2O <=> D-Glucose + Sphingosine (R13178, EC 3.2.1.45). Catalysed by non-lysosomal glucosylceramidase: OOK60_00565.
